Menaquinone biosynthesis in Acinetobacter stercoris

Class: Quinol/quinone metabolism. Proteins placed by automatic annotation (unreviewed entries).

Sub-pathway: menaquinol from 1,4-dihydroxy-2-naphthoate
Step 2 of 2: demethylmenaquinone methyltransferase (EC 2.1.1.163); 2-methoxy-6-polyprenyl-1,4-benzoquinol methylase (EC 2.1.1.201). Genes: ubiE (KPC_0035, A0A2U3MTS7)
  a 2-demethylmenaquinol + S-adenosyl-L-methionine = a menaquinol + S-adenosyl-L-homocysteine + H(+) [RHEA:42640]
  a 2-methoxy-6-(all-trans-polyprenyl)benzene-1,4-diol + S-adenosyl-L-methionine = a 5-methoxy-2-methyl-3-(all-trans-polyprenyl)benzene-1,4-diol + S-adenosyl-L-homocysteine + H(+) [RHEA:28286]

Not placed at a step:
Member: 1,4-dihydroxy-2-naphthoyl-CoA synthase (EC 4.1.3.36). Genes: menB (KPC_0773, A0A2U3MW40)
  2-succinylbenzoyl-CoA + H(+) = 1,4-dihydroxy-2-naphthoyl-CoA + H2O [RHEA:26562]
